Organism: Paenibacillus zeisoli. Proteins placed by automatic annotation (unreviewed entries).

Sub-pathway: L-serine from 3-phospho-D-glycerate
Step 1 of 3: phosphoglycerate dehydrogenase (EC 1.1.1.95); 2-oxoglutarate reductase (EC 1.1.1.399). Genes: EJP77_03735 (A0A433XPT2)
  (2R)-3-phosphoglycerate + NAD(+) = 3-phosphooxypyruvate + NADH + H(+) [RHEA:12641]
  (R)-2-hydroxyglutarate + NAD(+) = 2-oxoglutarate + NADH + H(+) [RHEA:49612]
Step 2 of 3: phosphoserine transaminase (EC 2.6.1.52). Genes: serC (EJP77_15935, A0A433X531), serC (EJP77_02230, A0A433XPE7)
  O-phospho-L-serine + 2-oxoglutarate = 3-phosphooxypyruvate + L-glutamate [RHEA:14329]
  4-(phosphooxy)-L-threonine + 2-oxoglutarate = (R)-3-hydroxy-2-oxo-4-phosphooxybutanoate + L-glutamate [RHEA:16573]

Pathway: L-serine biosynthesis (amino-acid biosynthesis) in Paenibacillus zeisoli.
